Organism: Roseinatronobacter bogoriensis subsp. barguzinensis. Proteins placed by automatic annotation (unreviewed entries).

Sub-pathway: UMP from uracil
Step 1 of 1: uracil phosphoribosyltransferase (EC 2.4.2.9). Genes: upp (BG454_08345, A0A2K8KGB9)
  UMP + diphosphate = 5-phospho-alpha-D-ribose 1-diphosphate + uracil [RHEA:13017]

Pathway: UMP biosynthesis via salvage pathway (pyrimidine metabolism) in Roseinatronobacter bogoriensis subsp. barguzinensis.
